L-arginine biosynthesis in Fundidesulfovibrio magnetotacticus

Class: Amino-acid biosynthesis. Proteins placed by automatic annotation (unreviewed entries).

Sub-pathway: N(2)-acetyl-L-ornithine from L-glutamate
Step 1 of 4: amino-acid N-acetyltransferase (EC 2.3.1.1); glutamate N-acetyltransferase (EC 2.3.1.35). Genes: argJ (NNJEOMEG_01774, A0A6V8LVV1)
  L-glutamate + acetyl-CoA = N-acetyl-L-glutamate + CoA + H(+) [RHEA:24292]
  N(2)-acetyl-L-ornithine + L-glutamate = N-acetyl-L-glutamate + L-ornithine [RHEA:15349]
Step 2 of 4: acetylglutamate kinase (EC 2.7.2.8). Genes: argB (NNJEOMEG_01159, A0A6V8LUJ9)
  N-acetyl-L-glutamate + ATP = N-acetyl-L-glutamyl 5-phosphate + ADP [RHEA:14629]
Step 3 of 4: N-acetyl-gamma-glutamyl-phosphate reductase (EC 1.2.1.38). Genes: argC (NNJEOMEG_01826, A0A6V8LUJ0)
  N-acetyl-L-glutamate 5-semialdehyde + phosphate + NADP(+) = N-acetyl-L-glutamyl 5-phosphate + NADPH + H(+) [RHEA:21588]
Step 4 of 4: acetylornithine transaminase (EC 2.6.1.11). Genes: argD (NNJEOMEG_03809, A0A6V8M1X1)
  N(2)-acetyl-L-ornithine + 2-oxoglutarate = N-acetyl-L-glutamate 5-semialdehyde + L-glutamate [RHEA:18049]

Sub-pathway: carbamoyl phosphate from bicarbonate
Step 1 of 1: carbamoyl-phosphate synthase (glutamine-hydrolyzing) (EC 6.3.5.5). Genes: carA (NNJEOMEG_03916, A0A6V8LU98)
  hydrogencarbonate + L-glutamine + 2 ATP + H2O = carbamoyl phosphate + L-glutamate + 2 ADP + phosphate + 2 H(+) [RHEA:18633]
  L-glutamine + H2O = L-glutamate + NH4(+) [RHEA:15889]
Step 1 of 1: carbamoyl-phosphate synthase (glutamine-hydrolyzing) (EC 6.3.5.5); carbamoyl-phosphate synthase (ammonia) (EC 6.3.4.16). Genes: carB (NNJEOMEG_02075, A0A6V8LNP8)
  hydrogencarbonate + L-glutamine + 2 ATP + H2O = carbamoyl phosphate + L-glutamate + 2 ADP + phosphate + 2 H(+) [RHEA:18633]
  hydrogencarbonate + NH4(+) + 2 ATP = carbamoyl phosphate + 2 ADP + phosphate + 2 H(+) [RHEA:18029]

Sub-pathway: L-arginine from L-ornithine and carbamoyl phosphate
Step 2 of 3: argininosuccinate synthase (EC 6.3.4.5). Genes: argG (NNJEOMEG_02967, A0A6V8LW26)
  L-citrulline + L-aspartate + ATP = 2-(N(omega)-L-arginino)succinate + AMP + diphosphate + H(+) [RHEA:10932]
Step 3 of 3: argininosuccinate lyase (EC 4.3.2.1). Genes: argH (NNJEOMEG_02969, A0A6V8LRK2)
  2-(N(omega)-L-arginino)succinate = fumarate + L-arginine [RHEA:24020]
